One subsystem of EMBL GEMs Sulfurimonas denitrificans DSM 1251, a genome-scale metabolic model of Sulfurimonas denitrificans DSM 1251: 3 reactions and 1 gene.
The model file names no subsystems; reactions are grouped by the subsystem or pathway that their identifiers have in BiGG, VMH, KEGG or MetaCyc, so a group may be only a fragment of its pathway.

- Adenosine 5'-phosphosulfate + Reduced thioredoxin -> AMP + 2 H+ + Sulfite + Oxidized thioredoxin in the cytosol. Adenosine 5'-phosphosulfate reductase; (EC 1.8.4.10), encoded by WP_011371792.1.
- 8 H+ + Sulfite + 3 Ferredoxin (reduced form 4:2) -> 3 H2O + Hydrogen sulfide + 3 Ferredoxin (oxidized form 4:2) in the cytosol. Sulfite reductase (ferredoxin dependent), no gene assigned.
- 2 Reduced glutathione + Thiosulfate <-> Oxidized glutathione + Hydrogen sulfide + Sulfite in the cytosol. Thiosulfate Reductase (EC 2.8.1.3), no gene assigned.

Subsystem: Sulfur metabolism